S-adenosyl-L-methionine biosynthesis in Deinococcus soli (ex Cha et al. 2016)

Class: Amino-acid biosynthesis. Proteins placed by automatic annotation (unreviewed entries).

Sub-pathway: S-adenosyl-L-methionine from L-methionine
Step 1 of 1: methionine adenosyltransferase (EC 2.5.1.6). Genes: metK (SY84_08400, A0A0F7JLH0)
  L-methionine + ATP + H2O = S-adenosyl-L-methionine + phosphate + diphosphate [RHEA:21080]
